Cell cycle organisation > mitosis and meiosis > metaphase to anaphase transition > Anaphase-Promoting Complex/Cyclosome (APC/C)-dependent ubiquitination > APC/C E3 ubiquitin protein ligase complex > catalytic core subcomplex > scaffold component APC2
Prasinoderma coloniale, MapMan bin assignment (PLAZA 5.0)

Identifier: 13.3.3.1.1.3.1
Parent bin: Cell cycle organisation > mitosis and meiosis > metaphase to anaphase transition > Anaphase-Promoting Complex/Cyclosome (APC/C)-dependent ubiquitination > APC/C E3 ubiquitin protein ligase complex > catalytic core subcomplex

Genes assigned to this bin (1):
- PRCOL_00002008
